A KEGG organism pathway
Organism: Glutamicibacter protophormiae (Prokaryotes > Bacteria > Actinomycetota > Glutamicibacter)
Derived from the reference map by orthology, which does not show that the pathway is active here.
Only part of this genome's gene assignments is listed here.

## Genes
- rplA (JQN66_12125): large subunit ribosomal protein L1 [K02863]
- rplJ (JQN66_12120): large subunit ribosomal protein L10 [K02864]
- rplK (JQN66_12130): large subunit ribosomal protein L11 [K02867]
- rplN (JQN66_11985): large subunit ribosomal protein L14 [K02874]
- rplO (JQN66_11945): large subunit ribosomal protein L15 [K02876]
- rplP (JQN66_12020): large subunit ribosomal protein L16 [K02878]
- rplQ (JQN66_11900): large subunit ribosomal protein L17 [K02879]
- rplR (JQN66_11960): large subunit ribosomal protein L18 [K02881]
- rplT (JQN66_05775): large subunit ribosomal protein L20 [K02887]
- rplU (JQN66_09470): large subunit ribosomal protein L21 [K02888]
- rplV (JQN66_12030): large subunit ribosomal protein L22 [K02890]
- rplW (JQN66_12045): large subunit ribosomal protein L23 [K02892]
- rplX (JQN66_11980): large subunit ribosomal protein L24 [K02895]
- rpmA (JQN66_09465): large subunit ribosomal protein L27 [K02899]
- rpmB (JQN66_13225): large subunit ribosomal protein L28 [K02902]
- rpmC (JQN66_12015): large subunit ribosomal protein L29 [K02904]
- rplC (JQN66_12055): large subunit ribosomal protein L3 [K02906]
- rpmD (JQN66_11950): large subunit ribosomal protein L30 [K02907]
- rpmF (JQN66_07585): large subunit ribosomal protein L32 [K02911]
- rpmG (JQN66_13220): large subunit ribosomal protein L33 [K02913]
- rpmH (JQN66_17775): large subunit ribosomal protein L34 [K02914]
- rpmI (JQN66_05770): large subunit ribosomal protein L35 [K02916]
- rpmJ (JQN66_11920): large subunit ribosomal protein L36 [K02919]
- rplD (JQN66_12050): large subunit ribosomal protein L4 [K02926]
- rplE (JQN66_11975): large subunit ribosomal protein L5 [K02931]
- rplF (JQN66_11965): 50S ribosomal protein L6 [K02933]
- rplL (JQN66_12115): large subunit ribosomal protein L7/L12 [K02935]
- rplI (JQN66_17405): large subunit ribosomal protein L9 [K02939]
- rpsA (JQN66_10140): small subunit ribosomal protein S1 [K02945]
- rpsK (JQN66_11910): small subunit ribosomal protein S11 [K02948]
- rpsM (JQN66_11915): small subunit ribosomal protein S13 [K02952]
- rpsN (JQN66_13215): small subunit ribosomal protein S14 [K02954]
- rpsO (JQN66_05230): small subunit ribosomal protein S15 [K02956]
- rpsP (JQN66_07745): small subunit ribosomal protein S16 [K02959]
- rpsQ (JQN66_12010): small subunit ribosomal protein S17 [K02961]
- rpsS (JQN66_12035): small subunit ribosomal protein S19 [K02965]
- rpsB (JQN66_04915): small subunit ribosomal protein S2 [K02967]
- rpsC (JQN66_12025): small subunit ribosomal protein S3 [K02982]
- rpsD (JQN66_08880): small subunit ribosomal protein S4 [K02986]
- rpsE (JQN66_11955): small subunit ribosomal protein S5 [K02988]
- rpsF (JQN66_17420): small subunit ribosomal protein S6 [K02990]
- rpsG (JQN66_12080): small subunit ribosomal protein S7 [K02992]
- rpsH (JQN66_11970): small subunit ribosomal protein S8 [K02994]
- rpsI (JQN66_11880): small subunit ribosomal protein S9 [K02996]

Name of this pathway: Ribosome - Glutamicibacter protophormiae
KEGG pathway gpr03010
Class: Genetic Information Processing > Translation
